Pyridoxal 5'-phosphate biosynthesis in Coemansia reversa NRRL 1564

Class: Cofactor biosynthesis. Proteins placed by automatic annotation (unreviewed entries).

Member: pyridoxal 5'-phosphate synthase (glutamine hydrolyzing) (EC 4.3.3.6). Genes: COEREDRAFT_50518 (A0A2G5B1J6), COEREDRAFT_89473 (A0A2G5B3J4), COEREDRAFT_89199 (A0A2G5B4D4), COEREDRAFT_82291 (A0A2G5B7S7), COEREDRAFT_88188 (A0A2G5B7T5), COEREDRAFT_36354 (A0A2G5B7V7), COEREDRAFT_45498 (A0A2G5B8N7), COEREDRAFT_81543 (A0A2G5BAR3), COEREDRAFT_8761 (A0A2G5BAS0)
  aldehydo-D-ribose 5-phosphate + D-glyceraldehyde 3-phosphate + L-glutamine = pyridoxal 5'-phosphate + L-glutamate + phosphate + 3 H2O + H(+) [RHEA:31507]
